Taurine and hypotaurine metabolism - Arthrobacter agilis
KEGG pathway aagi00430
Organism: Arthrobacter agilis (Prokaryotes > Bacteria > Actinomycetota > Arthrobacter)
Derived from the reference map by orthology, which does not show that the pathway is active here.
Only part of this genome's gene assignments is listed here.
Class: Metabolism > Metabolism of other amino acids

Phosphate acetyltransferase-acetate kinase pathway, acetyl-CoA => acetate (module M00579, complete in this genome)
1) Acetyl-CoA <=> Acetyl phosphate. Acetyl-CoA + Orthophosphate <=> CoA + Acetyl phosphate (R00230, EC 2.3.1.8). Catalysed by phosphate acetyltransferase: pta (NCTC2676_1_00150).
2) Acetyl phosphate <=> Acetate. ATP + Acetate <=> ADP + Acetyl phosphate (R00315, EC 2.7.2.1). Catalysed by acetate kinase: ackA (NCTC2676_1_00149).

Further reactions
- L-Glutamate => 2-Oxoglutarate. L-Glutamate + NAD+ + H2O <=> 2-Oxoglutarate + Ammonia + NADH + H+ (R00243, EC 1.4.1.2). Catalysed by glutamate dehydrogenase: gdhB_2 (NCTC2676_1_02034).
- Taurine => 5-L-Glutamyl-taurine. (5-L-Glutamyl)-peptide + Taurine <=> Peptide + 5-L-Glutamyl-taurine (R01687, EC 2.3.2.2). Catalysed by gamma-glutamyltranspeptidase / glutathione hydrolase: ywrD (NCTC2676_1_00670), NCTC2676_1_01708.
- L-Alanine <=> Pyruvate. L-Alanine + NAD+ + H2O <=> Pyruvate + Ammonia + NADH + H+ (R00396, EC 1.4.1.1). Catalysed by alanine dehydrogenase: ald (NCTC2676_1_02879).

Modules complete in this genome
- Phosphate acetyltransferase-acetate kinase pathway, acetyl-CoA => acetate (M00579)
